Organism: Chenopodium quinoa
Source: MapMan bin assignment (PLAZA 5.0)

Genes assigned to this bin (2):
- AUR62013379
- LOC110739134 (protein PARTING DANCERS)

MapMan bin: Cell cycle organisation > mitosis and meiosis > meiotic recombination > meiotic crossover > class I interference-sensitive crossover pathway > SHOC1-PTD heterodimer > component PTD
Identifier: 13.3.5.5.1.4.1
Parent bin: Cell cycle organisation > mitosis and meiosis > meiotic recombination > meiotic crossover > class I interference-sensitive crossover pathway > SHOC1-PTD heterodimer
